Organism: Solanum lycopersicum
Source: MapMan bin assignment (MapMan store resource 539)

Genes assigned to this bin (1):
- LOC101250733 (DNA topoisomerase 2)

MapMan bin: Cell division > DNA replication > preinitiation > DNA topoisomerase (TOP2)
Identifier: 13.1.1.6
Parent bin: Cell division > DNA replication > preinitiation
